Transport, extracellular in Micromonospora siamensis DSM 45097
Subsystem of EMBL GEMs Micromonospora siamensis DSM 45097, a genome-scale metabolic model of Micromonospora siamensis DSM 45097. It holds 34 reactions and 21 genes.
The model file names no subsystems; reactions are grouped by the subsystem or pathway that their identifiers have in BiGG, VMH, KEGG or MetaCyc, so a group may be only a fragment of its pathway.

1. Acetoacetate transport via proton symport
   Acetoacetate [extracellular space] + H+ [extracellular space] <=> Acetoacetate [cytosol] + H+ [cytosol]

2. Acetaldehyde reversible transport
   Acetaldehyde [extracellular space] <=> Acetaldehyde [cytosol]
   Genes: none (spontaneous)

3. N-acetyl-D-mannosamine transport via PTS
   Phosphoenolpyruvate [cytosol] + N-Acetyl-D-mannosamine [extracellular space] => N-Acetyl-D-mannosamine 6-phosphate [cytosol] + Pyruvate [cytosol]

4. D arabinose reversible transport
   D Arabinose [extracellular space] <=> D Arabinose [cytosol]

5. L arganine reversible transport via proton symport
   L-Arginine [extracellular space] + H+ [extracellular space] => L-Arginine [cytosol] + H+ [cytosol]
   Genes: WP_088974042.1

6. ARGtiDF
   L-Arginine [extracellular space] <=> L-Arginine [cytosol]
   Genes: WP_088974042.1

7. Benzoate transport (diffusion)
   Benzoate [extracellular space] <=> Benzoate [cytosol]
   Genes: none (spontaneous)

8. CAATPS
   ATP [cytosol] + 2 Calcium [cytosol] + H2O [cytosol] => ADP [cytosol] + Phosphate [cytosol] + 2 Calcium [extracellular space] + H+ [extracellular space]
   Genes: WP_088969067.1

9. CO2 transporter via diffusion
   CO2 [extracellular space] <=> CO2 [cytosol]
   Genes: none (spontaneous)

10. Deoxyribose transport via ABC system
   ATP [cytosol] + H2O [cytosol] + Deoxyribose [extracellular space] => ADP [cytosol] + H+ [cytosol] + Phosphate [cytosol] + Deoxyribose [cytosol]

11. Ethanolamine transport via diffusion  extracellular
   Ethanolamine [extracellular space] <=> Ethanolamine [cytosol]

12. Formate transport via diffusion
   Formate [extracellular space] <=> Formate [cytosol]

13. D-glucose transport in via proton symport
   D-Glucose [extracellular space] + H+ [extracellular space] => D-Glucose [cytosol] + H+ [cytosol]
   Genes: WP_088973662.1

14. Glyceraldehyde facilitated diffusion
   D-Glyceraldehyde [extracellular space] <=> D-Glyceraldehyde [cytosol]
   Genes: WP_088968907.1

15. Glycerol transport via channel
   Glycerol [cytosol] <=> Glycerol [extracellular space]
   Genes: WP_088968907.1

16. Guanine reversible transport via proton symport
   Guanine [extracellular space] + H+ [extracellular space] => Guanine [cytosol] + H+ [cytosol]
   Genes: WP_088969479.1

17. H2O transport via diffusion
   H2O [extracellular space] <=> H2O [cytosol]
   Genes: WP_088968907.1 or WP_088970072.1 (can also be spontaneous)

18. H2St
   Hydrogen sulfide [extracellular space] <=> Hydrogen sulfide [cytosol]
   Genes: none (spontaneous)

19. Hypoxanthine reversible transport via proton symport
   H+ [extracellular space] + Hypoxanthine [extracellular space] => H+ [cytosol] + Hypoxanthine [cytosol]
   Genes: WP_088969479.1

20. Potassium reversible transport  via proton symport
   H+ [extracellular space] + Potassium [extracellular space] => H+ [cytosol] + Potassium [cytosol]
   Genes: WP_088973630.1 or (WP_088973630.1 and WP_088973631.1)

21. LYStiDF
   L-Lysine [extracellular space] <=> L-Lysine [cytosol]
   Genes: WP_088974042.1

22. Sodium proton antiporter  HNA is 11
   Sodium [cytosol] + H+ [extracellular space] => H+ [cytosol] + Sodium [extracellular space]
   Genes: WP_088970388.1 or WP_088970389.1 or WP_088970390.1 or WP_088970391.1 or WP_088970393.1 or WP_088970830.1 or WP_088971074.1 or WP_088971603.1

23. Ammonia reversible transport
   Ammonium [extracellular space] <=> Ammonium [cytosol]
   Genes: WP_088970251.1 (can also be spontaneous)

24. NO transport (diffusion)
   Nitric oxide [extracellular space] <=> Nitric oxide [cytosol]

25. O2 transport  diffusion
   O2 [extracellular space] <=> O2 [cytosol]
   Genes: none (spontaneous)

26. Pantothenate reversible transport via proton symport
   H+ [extracellular space] + (R)-Pantothenate [extracellular space] <=> H+ [cytosol] + (R)-Pantothenate [cytosol]
   Genes: WP_088968964.1

27. L proline reversible transport via proton symport
   H+ [extracellular space] + L-Proline [extracellular space] <=> H+ [cytosol] + L-Proline [cytosol]
   Genes: WP_088972510.1

28. Pyridoxine transport via diffusion
   Pyridoxine [extracellular space] <=> Pyridoxine [cytosol]

29. Spermidine transport out via proton antiport
   Spermidine [cytosol] + H+ [extracellular space] => H+ [cytosol] + Spermidine [extracellular space]
   Genes: WP_088968844.1

30. Succinate transport via proton symport
   H+ [extracellular space] + Succinate [extracellular space] <=> H+ [cytosol] + Succinate [cytosol]
   Genes: WP_088970136.1

31. Urea transport via facilitate diffusion
   Urea [extracellular space] <=> Urea [cytosol]
   Genes: WP_088968907.1

32. Xanthine reversible transport
   Xanthine [extracellular space] <=> Xanthine [cytosol]

33. Ornithine transport via diffusion
   Ornithine [extracellular space] <=> Ornithine [cytosol]
   Genes: WP_088974042.1

34. Putrescine/ornithine antiporter
   Ornithine [cytosol] + Putrescine [extracellular space] <=> Putrescine [cytosol] + Ornithine [extracellular space]

Genes: WP_088974042.1, WP_088969067.1, WP_088973662.1, WP_088968907.1, WP_088969479.1, WP_088970072.1, WP_088973630.1, WP_088973631.1, WP_088970388.1, WP_088970389.1, WP_088970390.1, WP_088970391.1, WP_088970393.1, WP_088970830.1, WP_088971074.1, WP_088971603.1, WP_088970251.1, WP_088968964.1, WP_088972510.1, WP_088968844.1, WP_088970136.1